A KEGG organism pathway
Organism: Citrobacter youngae (Prokaryotes > Bacteria > Enterobacteria > Citrobacter)
Genes are placed on KEGG's reference pathway by orthology. The organism may not use every step.

Reaction sequence 1:
1. L-Aspartate => 4-Phospho-L-aspartate. ATP + L-Aspartate <=> ADP + 4-Phospho-L-aspartate (R00480, EC 2.7.2.4). Catalysed by aspartate kinase: CD187_10535, CD187_22455; bifunctional aspartokinase / homoserine dehydrogenase 1: CD187_20525; bifunctional aspartokinase / homoserine dehydrogenase 2: metL (CD187_22970).
2. 4-Phospho-L-aspartate => L-Aspartate 4-semialdehyde. L-Aspartate 4-semialdehyde + Orthophosphate + NADP+ <=> 4-Phospho-L-aspartate + NADPH + H+ (R02291, EC 1.2.1.11). Catalysed by aspartate-semialdehyde dehydrogenase: asd (CD187_01435).
3. L-Aspartate 4-semialdehyde <=> L-Homoserine. L-Homoserine + NAD+ <=> L-Aspartate 4-semialdehyde + NADH + H+ (R01773, EC 1.1.1.3). Catalysed by bifunctional aspartokinase / homoserine dehydrogenase 1: CD187_20525; bifunctional aspartokinase / homoserine dehydrogenase 2: metL. Alternatively: L-Homoserine + NADP+ <=> L-Aspartate 4-semialdehyde + NADPH + H+ (R01775, EC 1.1.1.3). Catalysed by bifunctional aspartokinase / homoserine dehydrogenase 1: CD187_20525; bifunctional aspartokinase / homoserine dehydrogenase 2: metL.
4. L-Homoserine => O-Phospho-L-homoserine. ATP + L-Homoserine <=> ADP + O-Phospho-L-homoserine (R01771, EC 2.7.1.39). Catalysed by homoserine kinase: CD187_20520.
5. O-Phospho-L-homoserine => L-Threonine. O-Phospho-L-homoserine + H2O <=> L-Threonine + Orthophosphate (R01466, EC 4.2.3.1). Catalysed by threonine synthase: CD187_20515.

Reaction sequence 2:
1. 3-Phospho-D-glycerate <=> 3-Phosphonooxypyruvate. 3-Phospho-D-glycerate + NAD+ <=> 3-Phosphonooxypyruvate + NADH + H+ (R01513, EC 1.1.1.95). Catalysed by D-3-phosphoglycerate dehydrogenase / 2-oxoglutarate reductase: CD187_04225.
2. 3-Phosphonooxypyruvate <=> O-Phospho-L-serine. O-Phospho-L-serine + 2-Oxoglutarate <=> 3-Phosphonooxypyruvate + L-Glutamate (R04173, EC 2.6.1.52). Catalysed by phosphoserine aminotransferase: CD187_15280.
3. O-Phospho-L-serine => L-Serine. O-Phospho-L-serine + H2O <=> L-Serine + Orthophosphate (R00582, EC 3.1.3.3). Catalysed by phosphoserine phosphatase: serB (CD187_20610).

Reaction sequence 3:
1. Glycine + Lipoylprotein <=> [Protein]-S8-aminomethyldihydrolipoyllysine + CO2 (R03425, EC 1.4.4.2). Catalysed by glycine cleavage system P protein (glycine dehydrogenase): CD187_04285.
2. [Protein]-S8-aminomethyldihydrolipoyllysine + Tetrahydrofolate <=> Dihydrolipoylprotein + 5,10-Methylenetetrahydrofolate + Ammonia (R04125, EC 2.1.2.10). Catalysed by glycine cleavage system T protein (aminomethyltransferase): gcvT (CD187_04275).
3. Dihydrolipoylprotein => Lipoylprotein. Dihydrolipoylprotein + NAD+ <=> Lipoylprotein + NADH + H+ (R03815, EC 1.8.1.4). Catalysed by dihydrolipoyl dehydrogenase: lpdA (CD187_19940).
4. From the substrate of step 2: Glycine + Tetrahydrofolate => Ammonia + 5,10-Methylenetetrahydrofolate. Glycine + Tetrahydrofolate + NAD+ <=> 5,10-Methylenetetrahydrofolate + Ammonia + CO2 + NADH + H+ (R01221, EC 1.4.1.27). Catalysed by glycine cleavage system P protein (glycine dehydrogenase): CD187_04285; dihydrolipoyl dehydrogenase: lpdA; glycine cleavage system T protein (aminomethyltransferase): gcvT; glycine cleavage system H protein: gcvH (CD187_04280).

Further reactions:
- L-Aspartate 4-semialdehyde => L-2,4-Diaminobutanoate. L-Glutamate + L-Aspartate 4-semialdehyde <=> 2-Oxoglutarate + L-2,4-Diaminobutanoate (R06977, EC 2.6.1.76). Catalysed by diaminobutyrate-2-oxoglutarate transaminase: CD187_10540.
- Glycine <=> L-Serine. 5,10-Methylenetetrahydrofolate + Glycine + H2O <=> Tetrahydrofolate + L-Serine (R00945, EC 2.1.2.1). Catalysed by glycine hydroxymethyltransferase: CD187_06570.
- L-Serine => Pyruvate. L-Serine <=> Pyruvate + Ammonia (R00220, EC 4.3.1.17, 4.3.1.19). Catalysed by L-serine dehydratase: CD187_02980, CD187_04880, CD187_10145; threonine dehydratase: CD187_02955, ilvA (CD187_23890).
- Betaine aldehyde => Betaine. Betaine aldehyde + NAD+ + H2O <=> Betaine + NADH + 2 H+ (R02565, EC 1.2.1.8). Catalysed by betaine-aldehyde dehydrogenase: CD187_13110.
- Betaine aldehyde => Betaine. Betaine aldehyde + NADP+ + H2O <=> Betaine + NADPH + 2 H+ (R02566, EC 1.2.1.8). Catalysed by betaine-aldehyde dehydrogenase: CD187_13110.
- L-2,4-Diaminobutanoate => 1,3-Diaminopropane. L-2,4-Diaminobutanoate <=> 1,3-Diaminopropane + CO2 (R07650, EC 4.1.1.86). Catalysed by L-2,4-diaminobutyrate decarboxylase: CD187_10545.
- L-Threonine <=> Glycine. L-Threonine <=> Glycine + Acetaldehyde (R00751, EC 4.1.2.48). Catalysed by threonine aldolase: CD187_08685.
- Glycine <=> L-2-Amino-3-oxobutanoic acid. Acetyl-CoA + Glycine <=> CoA + L-2-Amino-3-oxobutanoic acid (R00371, EC 2.3.1.29). Catalysed by glycine C-acetyltransferase: kbl (CD187_00605).
- Glycine <=> L-Allothreonine. L-Allothreonine <=> Glycine + Acetaldehyde (R06171, EC 4.1.2.48). Catalysed by threonine aldolase: CD187_08685.
- L-Allothreonine => L-2-Amino-3-oxobutanoic acid. L-Allothreonine + NADP+ <=> L-2-Amino-3-oxobutanoic acid + NADPH + H+ (R10851, EC 1.1.1.381). Catalysed by 3-hydroxy acid dehydrogenase / malonic semialdehyde reductase: CD187_12340.
- L-Threonine => 2-Oxobutanoate. L-Threonine <=> 2-Oxobutanoate + Ammonia (R00996, EC 4.3.1.19). Catalysed by threonine dehydratase: CD187_02955, ilvA.
- L-Threonine => L-2-Amino-3-oxobutanoic acid. L-Threonine + NAD+ <=> L-2-Amino-3-oxobutanoic acid + NADH + H+ (R01465, EC 1.1.1.103). Catalysed by threonine 3-dehydrogenase: CD187_00610.
- L-Serine <=> D-Serine (R00589, EC 5.1.1.10). Catalysed by amino-acid racemase: CD187_04635; amino-acid racemase: CD187_11430.
- D-Serine <=> Pyruvate. D-Serine <=> Pyruvate + Ammonia (R00221, EC 4.3.1.18). Catalysed by D-serine dehydratase: dsdA (CD187_00090).
- L-Serine => Phosphatidylserine. CDP-diacylglycerol + L-Serine <=> CMP + Phosphatidylserine (R01800, EC 2.7.8.8). Catalysed by CDP-diacylglycerol---serine O-phosphatidyltransferase: pssA (CD187_06380).
- L-Serine => L-Tryptophan. L-Serine + Indoleglycerol phosphate <=> L-Tryptophan + D-Glyceraldehyde 3-phosphate + H2O (R02722, EC 4.2.1.20). Catalysed by tryptophan synthase alpha chain: CD187_10855, CD187_19025; tryptophan synthase beta chain: trpB (CD187_10860), trpB (CD187_19020).
- D-Glycerate <=> Hydroxypyruvate. D-Glycerate + NAD+ <=> Hydroxypyruvate + NADH + H+ (R01388, EC 1.1.1.81). Catalysed by glyoxylate/hydroxypyruvate/2-ketogluconate reductase: CD187_00890; glyoxylate/hydroxypyruvate reductase: CD187_14775.
- D-Glycerate <=> Hydroxypyruvate. D-Glycerate + NADP+ <=> Hydroxypyruvate + NADPH + H+ (R01392, EC 1.1.1.79, 1.1.1.81). Catalysed by glyoxylate/hydroxypyruvate/2-ketogluconate reductase: CD187_00890; glyoxylate/hydroxypyruvate reductase: CD187_14775.
- D-Glycerate => 2-Phospho-D-glycerate. D-Glycerate + ATP <=> 2-Phospho-D-glycerate + ADP (R08572, EC 2.7.1.165). Catalysed by glycerate 2-kinase: CD187_02940, CD187_04940.
- 2-Phospho-D-glycerate <=> 3-Phospho-D-glycerate (R01518, EC 5.4.2.11, 5.4.2.12). Catalysed by 2,3-bisphosphoglycerate-dependent phosphoglycerate mutase: gpmA (CD187_16435); 2,3-bisphosphoglycerate-independent phosphoglycerate mutase: CD187_00630; 2,3-bisphosphoglycerate-dependent phosphoglycerate mutase: CD187_20575.

The pathway described above: Glycine, serine and threonine metabolism - Citrobacter youngae
KEGG pathway cyo00260
Class: Metabolism > Amino acid metabolism

Serine is derived from 3-phospho-D-glycerate, an intermediate of glycolysis, and glycine is derived from serine. Threonine is an essential amino acid, which animals cannot synthesize. In bacteria and plants, threonine is derived from aspartate.

Modules complete in this genome:
- Serine biosynthesis, glycerate-3P => serine (M00020)
- Threonine biosynthesis, aspartate => homoserine => threonine (M00018)
- Glycine cleavage system (M00621)
